Transport, extracellular in Clostridium citroniae WAL 17108 (part 4 of 4)
Subsystem of AGORA2 Clostridium citroniae WAL 17108, a genome-scale metabolic model of Clostridium citroniae WAL 17108, version 2.01. It holds 493 reactions and 375 genes.

359. beta-glucuronidase reaction product export pitavastatin
   pitavastatin [cytosol] => pitavastatin [extracellular space]

360. Glucuronate transport in via proton symport pravastatin glucuronide
   H+ [extracellular space] + pravastatin glucuronide [extracellular space] => H+ [cytosol] + pravastatin glucuronide [cytosol]

361. beta-glucuronidase reaction product export pravastatin
   pravastatin [cytosol] => pravastatin [extracellular space]

362. Pyridoxamine transport via ECF transporter
   ATP [cytosol] + H2O [cytosol] + Pyridoxamine [extracellular space] => ADP [cytosol] + H+ [cytosol] + phosphate [cytosol] + Pyridoxamine [cytosol]

363. Pyridoxine transport via ECF transporter
   ATP [cytosol] + H2O [cytosol] + Pyridoxine [extracellular space] => ADP [cytosol] + H+ [cytosol] + phosphate [cytosol] + Pyridoxine [cytosol]
   Genes: 742733.3.5572_18.peg

364. Pyridoxal transport via ECF transporter
   ATP [cytosol] + H2O [cytosol] + Pyridoxal [extracellular space] => ADP [cytosol] + H+ [cytosol] + phosphate [cytosol] + Pyridoxal [cytosol]

365. Glucuronate transport in via proton symport Lactam N-Glucuronide Of R406
   H+ [extracellular space] + Lactam N-Glucuronide Of R406 [extracellular space] => H+ [cytosol] + Lactam N-Glucuronide Of R406 [cytosol]

366. beta-glucuronidase reaction product export R406
   R406 [cytosol] => R406 [extracellular space]

367. Glucuronate transport in via proton symport Glucuronide R529
   H+ [extracellular space] + Glucuronide R529 [extracellular space] => H+ [cytosol] + Glucuronide R529 [cytosol]

368. beta-glucuronidase reaction product export R529
   R529 [cytosol] => R529 [extracellular space]

369. beta-glucuronidase reaction product export regorafenib
   Regorafenib [cytosol] => Regorafenib [extracellular space]

370. Glucuronate transport in via proton symport Repaglinide Acyl-Beta-D-Glucuronide
   H+ [extracellular space] + Repaglinide Acyl-Beta-D-Glucuronide [extracellular space] => H+ [cytosol] + Repaglinide Acyl-Beta-D-Glucuronide [cytosol]

371. beta-glucuronidase reaction product export Repaglinide
   Repaglinide [cytosol] => Repaglinide [extracellular space]

372. riboflavin transport in via proton symport reversible
   H+ [extracellular space] + Riboflavin [extracellular space] <=> H+ [cytosol] + Riboflavin [cytosol]
   Genes: g.27477.CDS.2223

373. Riboflavin Transport (ATP Dependent)
   ATP [cytosol] + H2O [cytosol] + Riboflavin [extracellular space] => ADP [cytosol] + H+ [cytosol] + phosphate [cytosol] + Riboflavin [cytosol]
   Genes: 742733.3.2180.peg

374. L-rhamnose transport via proton symport
   H+ [extracellular space] + L-Rhamnose [extracellular space] <=> H+ [cytosol] + L-Rhamnose [cytosol]

375. Glucuronate transport in via proton symport SKF 104557 Carbamyl Glucuronide
   H+ [extracellular space] + SKF 104557 Carbamyl Glucuronide [extracellular space] => H+ [cytosol] + SKF 104557 Carbamyl Glucuronide [cytosol]

376. beta-glucuronidase reaction product export SKF 104557  (N-Despropyl Ropinirole)
   SKF 104557 (N-Despropyl Ropinirole) [cytosol] => SKF 104557 (N-Despropyl Ropinirole) [extracellular space]

377. Glucuronate transport in via proton symport SKF 96990 Glucuronide
   H+ [extracellular space] + SKF 96990 Glucuronide [extracellular space] => H+ [cytosol] + SKF 96990 Glucuronide [cytosol]

378. beta-glucuronidase reaction product export SKF 96990
   SKF 96990 [cytosol] => SKF 96990 [extracellular space]

379. Glucuronate transport in via proton symport SKF 89124 Glucuronide
   H+ [extracellular space] + SKF 89124 Glucuronide [extracellular space] => H+ [cytosol] + SKF 89124 Glucuronide [cytosol]

380. beta-glucuronidase reaction product export Hydroxy Ropinirole
   Hydroxy Ropinirole [cytosol] => Hydroxy Ropinirole [extracellular space]

381. Glucuronate transport in via proton symport rosuvastatin-glucuronide
   H+ [extracellular space] + rosuvastatin-glucuronide [extracellular space] => H+ [cytosol] + rosuvastatin-glucuronide [cytosol]

382. beta-glucuronidase reaction product export rosuvastatin
   rosuvastatin [cytosol] => rosuvastatin [extracellular space]

383. Glucuronate transport in via proton symport R-6-Hydroxywarfarin Glucuronate
   R-6-Hydroxywarfarin Glucuronate [extracellular space] + H+ [extracellular space] => R-6-Hydroxywarfarin Glucuronate [cytosol] + H+ [cytosol]

384. beta-glucuronidase reaction product export R-6-Hydroxywarfarin
   R-6-Hydroxywarfarin [cytosol] => R-6-Hydroxywarfarin [extracellular space]

385. Glucuronate transport in via proton symport R-7-Hydroxy Warfarin Glucuronate
   R-7-Hydroxy Warfarin Glucuronate [extracellular space] + H+ [extracellular space] => R-7-Hydroxy Warfarin Glucuronate [cytosol] + H+ [cytosol]

386. beta-glucuronidase reaction product export R-7-Hydroxywarfarin
   R-7-Hydroxywarfarin [cytosol] => R-7-Hydroxywarfarin [extracellular space]

387. Glucuronate transport in via proton symport R-8-Hydroxywarfarin Glucuronate
   R-8-Hydroxywarfarin Glucuronate [extracellular space] + H+ [extracellular space] => R-8-Hydroxywarfarin Glucuronate [cytosol] + H+ [cytosol]

388. beta-glucuronidase reaction product export R-8-Hydroxywarfarin
   R-8-Hydroxywarfarin [cytosol] => R-8-Hydroxywarfarin [extracellular space]

389. salicin transport via PEP:Pyr PTS
   Phosphoenolpyruvate [cytosol] + Salicin [extracellular space] => Pyruvate [cytosol] + Salicin 6-phosphate [cytosol]
   Genes: (g.27477.CDS.603 or g.27477.CDS.922 or g.27477.CDS.2612 or g.27477.CDS.3279) and (g.27477.CDS.2612 or g.27477.CDS.3279 or g.27477.CDS.603 or g.27477.CDS.922) and g.27477.CDS.339 and unknown gene and (g.27477.CDS.922 or g.27477.CDS.603 or g.27477.CDS.3279 or g.27477.CDS.2612)

390. D sorbitol transport via PEPPyr PTS
   Phosphoenolpyruvate [cytosol] + D-glucitol [extracellular space] => Pyruvate [cytosol] + D-Sorbitol 6-phosphate [cytosol]
   Genes: g.27477.CDS.339 and unknown genes

391. beta-glucuronidase reaction product export Sb-611855 (Intermediate Of M3)
   Sb-611855 (Intermediate Of M3) [cytosol] => Sb-611855 (Intermediate Of M3) [extracellular space]

392. beta-glucuronidase reaction product export Sb_Y (Intermediate Of M4)
   Sb_Y (Intermediate Of M4) [cytosol] => Sb_Y (Intermediate Of M4) [extracellular space]

393. Glucuronate transport in via proton symport SCH 488128
   H+ [extracellular space] + SCH 488128 [extracellular space] => H+ [cytosol] + SCH 488128 [cytosol]

394. Glucuronate transport in via proton symport SCH 57871 Glucuronide
   H+ [extracellular space] + SCH 57871 Glucuronide [extracellular space] => H+ [cytosol] + SCH 57871 Glucuronide [cytosol]

395. beta-glucuronidase reaction product export SCH 57871
   SCH 57871 [cytosol] => SCH 57871 [extracellular space]

396. Glucuronate transport in via proton symport Nw 1689 Acyl Glucuronide
   H+ [extracellular space] + Nw 1689 Acyl Glucuronide [extracellular space] => H+ [cytosol] + Nw 1689 Acyl Glucuronide [cytosol]

397. beta-glucuronidase reaction product export Nw 1689 (N-Dealkylated Safinamide)
   Nw 1689 (N-Dealkylated Safinamide) [cytosol] => Nw 1689 (N-Dealkylated Safinamide) [extracellular space]

398. Glucuronate transport in via proton symport Sulfathiazole Glucuronide
   H+ [extracellular space] + Sulfathiazole Glucuronide [extracellular space] => H+ [cytosol] + Sulfathiazole Glucuronide [cytosol]

399. beta-glucuronidase reaction product export Sulfathiazole
   Sulfathiazole [cytosol] => Sulfathiazole [extracellular space]

400. Siroheme transport via ABC system
   ATP [cytosol] + H2O [cytosol] + Siroheme [extracellular space] => ADP [cytosol] + H+ [cytosol] + phosphate [cytosol] + Siroheme [cytosol]

401. Glucuronate transport in via proton symport simvastatin-acyl-glucuronide
   H+ [extracellular space] + simvastatin-acyl-glucuronide [extracellular space] => H+ [cytosol] + simvastatin-acyl-glucuronide [cytosol]

402. Glucuronate transport in via proton symport 2-Sulfamoylacetylphenol Glucuronide
   H+ [extracellular space] + 2-Sulfamoylacetylphenol Glucuronide [extracellular space] => H+ [cytosol] + 2-Sulfamoylacetylphenol Glucuronide [cytosol]

403. beta-glucuronidase reaction product export 2-Sulfamoylacetylphenol
   2-Sulfamoylacetylphenol [cytosol] => 2-Sulfamoylacetylphenol [extracellular space]

404. beta-glucuronidase reaction product export simvastatin dihydroxy acid form
   simvastatin dihydroxy acid form [cytosol] => simvastatin dihydroxy acid form [extracellular space]

405. Glucuronate transport in via proton symport SN38 glucuronide
   H+ [extracellular space] + SN38 glucuronide [extracellular space] => H+ [cytosol] + SN38 glucuronide [cytosol]

406. beta-glucuronidase reaction product export SN-38 (active metabolite of irinotecan)
   SN-38 [cytosol] => SN-38 [extracellular space]

407. sulfate transport in via proton symport
   H+ [extracellular space] + sulfate [extracellular space] <=> H+ [cytosol] + sulfate [cytosol]
   Genes: g.27477.CDS.419

408. spermidine transport via ABC system, EC 3.6.3.31
   ATP [cytosol] + H2O [cytosol] + Spermidine [extracellular space] => ADP [cytosol] + H+ [cytosol] + phosphate [cytosol] + Spermidine [cytosol]
   Genes: (g.27477.CDS.2736 or g.27477.CDS.2308) and unknown genes and (g.27477.CDS.2597 or g.27477.CDS.2367) and (g.27477.CDS.5492 or g.27477.CDS.2596 or g.27477.CDS.2487 or g.27477.CDS.1295 or g.27477.CDS.2973) and (g.27477.CDS.2166 or g.27477.CDS.2453)

409. Glucuronate transport in via proton symport Sulfinpyrazone Glucuronide
   H+ [extracellular space] + Sulfinpyrazone Glucuronide [extracellular space] => H+ [cytosol] + Sulfinpyrazone Glucuronide [cytosol]

410. Glucuronate transport in via proton symport Sulfinpyrazone Sulfone Glucuronide
   H+ [extracellular space] + Sulfinpyrazone Sulfone Glucuronide [extracellular space] => H+ [cytosol] + Sulfinpyrazone Sulfone Glucuronide [cytosol]

411. beta-glucuronidase reaction product export Sulfinpyrazone Sulfone
   Sulfinpyrazone Sulfone [cytosol] => Sulfinpyrazone Sulfone [extracellular space]

412. beta-glucuronidase reaction product export Sulfinpyrazone
   Sulfinpyrazone [cytosol] => Sulfinpyrazone [extracellular space]

413. Glucuronate transport in via proton symport Sitagliptin M3 (Ether Glucuronide Conjugate Of A Hydroxylated Derivative)
   H+ [extracellular space] + Sitagliptin M3 (Ether Glucuronide Conjugate Of A Hydroxylated Derivative) [extracellular space] => H+ [cytosol] + Sitagliptin M3 (Ether Glucuronide Conjugate Of A Hydroxylated Derivative) [cytosol]

414. Glucuronate transport in via proton symport Sitagliptin M4 (N-Carbomyl Glucuronide Conjugate)
   H+ [extracellular space] + Sitagliptin M4 (N-Carbomyl Glucuronide Conjugate) [extracellular space] => H+ [cytosol] + Sitagliptin M4 (N-Carbomyl Glucuronide Conjugate) [cytosol]

415. beta-glucuronidase reaction product export Sitagliptin
   Sitagliptin [cytosol] => Sitagliptin [extracellular space]

416. stachyose transport via ABC system (import)
   ATP [cytosol] + H2O [cytosol] + Stachyose [extracellular space] => ADP [cytosol] + H+ [cytosol] + phosphate [cytosol] + Stachyose [cytosol]

417. succinate transport via proton symport
   H+ [extracellular space] + Succinate [extracellular space] <=> H+ [cytosol] + Succinate [cytosol]

418. sucrose transport via PEP:Pyr PTS, EC 2.7.1.69
   Phosphoenolpyruvate [cytosol] + Sucrose [extracellular space] => Pyruvate [cytosol] + Sucrose 6-phosphate [cytosol]
   Genes: (g.27477.CDS.2620 or g.27477.CDS.103 or g.27477.CDS.5925) and unknown gene and (g.27477.CDS.5925 or g.27477.CDS.2620 or g.27477.CDS.103) and g.27477.CDS.339

419. sulfoacetate transport via ABC system
   ATP [cytosol] + H2O [cytosol] + sulfoacetate [extracellular space] => ADP [cytosol] + H+ [cytosol] + phosphate [cytosol] + sulfoacetate [cytosol]
   Genes: (g.27477.CDS.3753 or g.27477.CDS.5892 or g.27477.CDS.5813 or g.27477.CDS.2335) and g.27477.CDS.2406 and g.27477.CDS.2263

420. Glucuronate transport in via proton symport S-4-Hydroxywarfarin Glucuronate
   S-4-Hydroxywarfarin Glucuronate [extracellular space] + H+ [extracellular space] => S-4-Hydroxywarfarin Glucuronate [cytosol] + H+ [cytosol]

421. beta-glucuronidase reaction product export S-4-Hydroxywarfarin
   S-4-Hydroxywarfarin [cytosol] => S-4-Hydroxywarfarin [extracellular space]

422. Glucuronate transport in via proton symport S-6-Hydroxywarfarin Glucuronate
   S-6-Hydroxywarfarin Glucuronate [extracellular space] + H+ [extracellular space] => S-6-Hydroxywarfarin Glucuronate [cytosol] + H+ [cytosol]

423. beta-glucuronidase reaction product export S-6-Hydroxywarfarin
   S-6-Hydroxywarfarin [cytosol] => S-6-Hydroxywarfarin [extracellular space]

424. Glucuronate transport in via proton symport N-(2-Methyl-3-Chlorophenyl)-Anthranilic Acid
   H+ [extracellular space] + N-(2-Methyl-3-Chlorophenyl)-Anthranilic Acid [extracellular space] => H+ [cytosol] + N-(2-Methyl-3-Chlorophenyl)-Anthranilic Acid [cytosol]

425. taurine transport via ABC system, EC 3.6.3.36
   ATP [cytosol] + H2O [cytosol] + Taurine [extracellular space] => ADP [cytosol] + H+ [cytosol] + phosphate [cytosol] + Taurine [cytosol]
   Genes: (g.27477.CDS.2263 and g.27477.CDS.2406 and (g.27477.CDS.5892 or g.27477.CDS.3753 or g.27477.CDS.2335 or g.27477.CDS.5813)) or g.27477.CDS.3769 or g.27477.CDS.5397

426. Glucuronate transport in via proton symport Troglitazone Glucuronide
   H+ [extracellular space] + Troglitazone Glucuronide [extracellular space] => H+ [cytosol] + Troglitazone Glucuronide [cytosol]

427. beta-glucuronidase reaction product export Troglitazone
   Troglitazone [cytosol] => Troglitazone [extracellular space]

428. thiamine transport via ABC system
   ATP [cytosol] + H2O [cytosol] + Thiamin [extracellular space] => ADP [cytosol] + H+ [cytosol] + phosphate [cytosol] + Thiamin [cytosol]
   Genes: 742733.3.1262_25.peg or 742733.3.1263_24.peg or 742733.3.1270_24.peg or 742733.3.4859_25.peg or 742733.3.4860_23.peg or 742733.3.4861_24.peg

429. Thiamine Transport in via Proton Antiport
   H+ [cytosol] + Thiamin [extracellular space] <=> H+ [extracellular space] + Thiamin [cytosol]
   Genes: g.27477.CDS.2455

430. L-threonine reversible transport via proton symport
   H+ [extracellular space] + L-threonine [extracellular space] <=> H+ [cytosol] + L-threonine [cytosol]

431. beta-glucuronidase reaction product export thiomethyl-sulphoxide-conjugate-acetaminophen
   thiomethyl-sulphoxide-conjugate-acetaminophen [cytosol] => thiomethyl-sulphoxide-conjugate-acetaminophen [extracellular space]

432. beta-glucuronidase reaction product export Tolfenamic Acid 1A
   Tolfenamic Acid 1A [cytosol] => Tolfenamic Acid 1A [extracellular space]

433. beta-glucuronidase reaction product export Tolfenamic Acid 1B
   Tolfenamic Acid 1B [cytosol] => Tolfenamic Acid 1B [extracellular space]

434. beta-glucuronidase reaction product export Tolfenamic Acid 1X
   Tolfenamic Acid 1X [cytosol] => Tolfenamic Acid 1X [extracellular space]

435. beta-glucuronidase reaction product export Tolfenamic Acid 2A
   Tolfenamic Acid 2A [cytosol] => Tolfenamic Acid 2A [extracellular space]

436. beta-glucuronidase reaction product export Tolfenamic Acid 2
   Tolfenamic Acid 2 [cytosol] => Tolfenamic Acid 2 [extracellular space]

437. beta-glucuronidase reaction product export Tolfenamic Acid 3
   Tolfenamic Acid 3 [cytosol] => Tolfenamic Acid 3 [extracellular space]

438. beta-glucuronidase reaction product export Tolfenamic Acid 4
   Tolfenamic Acid 4 [cytosol] => Tolfenamic Acid 4 [extracellular space]

439. Glucuronate transport in via proton symport N-(2-Hydroxymethyl-3-Chlorophenyl)-Anthranilic Acid
   H+ [extracellular space] + N-(2-Hydroxymethyl-3-Chlorophenyl)-Anthranilic Acid [extracellular space] => H+ [cytosol] + N-(2-Hydroxymethyl-3-Chlorophenyl)-Anthranilic Acid [cytosol]

440. Glucuronate transport in via proton symport N-(2-Hydroxymethyl-3-Chloro-4-Hydroxyphenyl)-Anthranilic Acid
   H+ [extracellular space] + N-(2-Hydroxymethyl-3-Chloro-4-Hydroxyphenyl)-Anthranilic Acid [extracellular space] => H+ [cytosol] + N-(2-Hydroxymethyl-3-Chloro-4-Hydroxyphenyl)-Anthranilic Acid [cytosol]

441. Glucuronate transport in via proton symport N-(2-Formyl-3-Chlorophenyl) Anthranilic Acid
   H+ [extracellular space] + N-(2-Formyl-3-Chlorophenyl) Anthranilic Acid [extracellular space] => H+ [cytosol] + N-(2-Formyl-3-Chlorophenyl) Anthranilic Acid [cytosol]

442. Glucuronate transport in via proton symport Tolfenamic Acid M4A
   H+ [extracellular space] + Tolfenamic Acid M4A [extracellular space] => H+ [cytosol] + Tolfenamic Acid M4A [cytosol]

443. Glucuronate transport in via proton symport N-(2-Methyl-3- Chloro-4-Hydroxyphenyl)-Anthranilic Acid
   H+ [extracellular space] + N-(2-Methyl-3- Chloro-4-Hydroxyphenyl)-Anthranilic Acid [extracellular space] => H+ [cytosol] + N-(2-Methyl-3- Chloro-4-Hydroxyphenyl)-Anthranilic Acid [cytosol]

444. Glucuronate transport in via proton symport Tolfenamic Acid M5A
   H+ [extracellular space] + Tolfenamic Acid M5A [extracellular space] => H+ [cytosol] + Tolfenamic Acid M5A [cytosol]

445. Glucuronate transport in via proton symport Tolfenamic Acid M5B
   H+ [extracellular space] + Tolfenamic Acid M5B [extracellular space] => H+ [cytosol] + Tolfenamic Acid M5B [cytosol]

446. Glucuronate transport in via proton symport N-(2-Carboxy-3-Chlorophenyl)-Anthranilic Acid
   H+ [extracellular space] + N-(2-Carboxy-3-Chlorophenyl)-Anthranilic Acid [extracellular space] => H+ [cytosol] + N-(2-Carboxy-3-Chlorophenyl)-Anthranilic Acid [cytosol]

447. Glucuronate transport in via proton symport N-(2-Methyl-3-Chloro-4-Metoxyphenyl)-Anthranilic Acid
   H+ [extracellular space] + N-(2-Methyl-3-Chloro-4-Metoxyphenyl)-Anthranilic Acid [extracellular space] => H+ [cytosol] + N-(2-Methyl-3-Chloro-4-Metoxyphenyl)-Anthranilic Acid [cytosol]

448. beta-glucuronidase reaction product export Tolfenamic Acid
   Tolfenamic Acid [cytosol] => Tolfenamic Acid [extracellular space]

449. Glucuronate transport in via proton symport Telmisartan Glucuronide
   H+ [extracellular space] + Telmisartan Glucuronide [extracellular space] => H+ [cytosol] + Telmisartan Glucuronide [cytosol]

450. beta-glucuronidase reaction product export Telmisartan
   Telmisartan [cytosol] => Telmisartan [extracellular space]

451. beta-glucuronidase reaction product export thiomethyl-conjugate-acetaminophen
   thiomethyl-conjugate-acetaminophen [cytosol] => thiomethyl-conjugate-acetaminophen [extracellular space]

452. Trimethylamine transport via proton symport, reversible
   H+ [extracellular space] + trimethylamine [extracellular space] <=> H+ [cytosol] + trimethylamine [cytosol]

453. Glucuronate transport in via proton symport Tolcapone N-Acetyl Amino Glucuronide
   H+ [extracellular space] + Tolcapone N-Acetyl Amino Glucuronide [extracellular space] => H+ [cytosol] + Tolcapone N-Acetyl Amino Glucuronide [cytosol]

454. beta-glucuronidase reaction product export Tolcapone N-Acetyl Amino Metabolite
   Tolcapone N-Acetyl Amino Metabolite [cytosol] => Tolcapone N-Acetyl Amino Metabolite [extracellular space]

455. Glucuronate transport in via proton symport Tolcapone Amine Glucuronide
   H+ [extracellular space] + Tolcapone Amine Glucuronide [extracellular space] => H+ [cytosol] + Tolcapone Amine Glucuronide [cytosol]

456. beta-glucuronidase reaction product export Tolcapone Amine Derivative
   Tolcapone Amine Derivative [cytosol] => Tolcapone Amine Derivative [extracellular space]

457. Glucuronate transport in via proton symport Tolcapone 3-Beta-D-Glucuronide
   H+ [extracellular space] + Tolcapone 3-Beta-D-Glucuronide [extracellular space] => H+ [cytosol] + Tolcapone 3-Beta-D-Glucuronide [cytosol]

458. beta-glucuronidase reaction product export Tolcapone?è
   Tolcapone [cytosol] => Tolcapone [extracellular space]

459. beta-glucuronidase reaction product export Tempol Hydroxylamine
   Tempol Hydroxylamine [cytosol] => Tempol Hydroxylamine [extracellular space]

460. Glucuronate transport in via proton symport Tempol 1-O-Glucuronide And 4-O-Glucoside
   H+ [extracellular space] + Tempol 1-O-Glucuronide And 4-O-Glucoside [extracellular space] => H+ [cytosol] + Tempol 1-O-Glucuronide And 4-O-Glucoside [cytosol]

461. Glucuronate transport in via proton symport Tempol 4-O-Glucuronide
   H+ [extracellular space] + Tempol 4-O-Glucuronide [extracellular space] => H+ [cytosol] + Tempol 4-O-Glucuronide [cytosol]

462. beta-glucuronidase reaction product export Tempol 4-O-Glucoside
   Tempol 4-O-Glucoside [cytosol] => Tempol 4-O-Glucoside [extracellular space]

463. trehalose transport via PEP:Pyr PTS, EC 2.7.1.69
   Phosphoenolpyruvate [cytosol] + Trehalose [extracellular space] => Pyruvate [cytosol] + alpha,alpha-Trehalose 6-phosphate [cytosol]
   Genes: unknown gene and g.27477.CDS.4558 and g.27477.CDS.4558 and g.27477.CDS.339

464. L-tryptophan reversible transport via proton symport
   H+ [extracellular space] + L-tryptophan [extracellular space] <=> H+ [cytosol] + L-tryptophan [cytosol]

465. Glucuronate transport in via proton symport thiomethyl-sulphoxide-acetaminophen-glucuronide
   H+ [extracellular space] + thiomethyl-sulphoxide-acetaminophen-glucuronide [extracellular space] => H+ [cytosol] + thiomethyl-sulphoxide-acetaminophen-glucuronide [cytosol]

466. uracil transport in via proton symport
   H+ [extracellular space] + uracil [extracellular space] => H+ [cytosol] + uracil [cytosol]
   Genes: g.27477.CDS.2455 or g.27477.CDS.4788

467. Urea Transport via Facilitate Diffusion
   Urea [extracellular space] <=> Urea [cytosol]

468. L-valine transport via ABC system
   ATP [cytosol] + H2O [cytosol] + L-valine [extracellular space] => ADP [cytosol] + H+ [cytosol] + phosphate [cytosol] + L-valine [cytosol]
   Genes: 742733.3.1398_24.peg or 742733.3.1399_25.peg or 742733.3.1400_26.peg or 742733.3.1401_23.peg or 742733.3.1402_22.peg or 742733.3.2660_24.peg or 742733.3.2661_25.peg or 742733.3.2662_26.peg or 742733.3.2663_23.peg or 742733.3.2664_22.peg or 742733.3.2741_22.peg or 742733.3.2744_24.peg or 742733.3.2745_25.peg or 742733.3.2746_26.peg or 742733.3.2747_23.peg or 742733.3.3612_22.peg or 742733.3.3613_23.peg or 742733.3.3614_26.peg or 742733.3.3615_25.peg or 742733.3.3616_24.peg or 742733.3.4402_24.peg or 742733.3.4403_25.peg or 742733.3.4404_26.peg or 742733.3.4405_23.peg or 742733.3.4406_22.peg or 742733.3.4679_22.peg or 742733.3.4680_23.peg or 742733.3.4681_26.peg or 742733.3.4682_25.peg or 742733.3.4683_24.peg or 742733.3.5500_24.peg or 742733.3.5501_25.peg or 742733.3.5502_26.peg or 742733.3.5503_23.peg or 742733.3.5504_22.peg or 742733.3.5517_24.peg or 742733.3.5518_25.peg or 742733.3.5519_26.peg or 742733.3.5520_23.peg or 742733.3.5521_22.peg or 742733.3.5830_24.peg or 742733.3.5831_25.peg or 742733.3.5832_26.peg or 742733.3.5833_23.peg or 742733.3.5834_22.peg

469. L-valine reversible transport via proton symport
   H+ [extracellular space] + L-valine [extracellular space] <=> H+ [cytosol] + L-valine [cytosol]
   Genes: (g.27477.CDS.1436 or g.27477.CDS.509) or g.27477.CDS.4368

470. L-Valine Transport in via Sodium Symport
   Sodium [extracellular space] + L-valine [extracellular space] => Sodium [cytosol] + L-valine [cytosol]
   Genes: 742733.3.1857_27.peg or 742733.3.886_27.peg

471. xanthine transport in via proton symport
   H+ [extracellular space] + Xanthine [extracellular space] => H+ [cytosol] + Xanthine [cytosol]
   Genes: 742733.3.1382.peg or 742733.3.5283.peg or 742733.3.877.peg

472. D-xylose transport via ABC system
   ATP [cytosol] + H2O [cytosol] + aldehydo-D-xylose [extracellular space] => ADP [cytosol] + H+ [cytosol] + phosphate [cytosol] + aldehydo-D-xylose [cytosol]
   Genes: unknown genes and g.27477.CDS.1173

473. zinc transport via ABC system, EC 3.6.3.5
   ATP [cytosol] + H2O [cytosol] + Zinc [extracellular space] => ADP [cytosol] + H+ [cytosol] + phosphate [cytosol] + Zinc [cytosol]
   Genes: (g.27477.CDS.504 or g.27477.CDS.118) and (g.27477.CDS.461 or g.27477.CDS.765) and (g.27477.CDS.528 or g.27477.CDS.132)

474. Major Facilitator (Mfs) Tcdb:2.A.18.6.3
   L-glutamate [extracellular space] + Sodium [extracellular space] => L-glutamate [cytosol] + Sodium [cytosol]
   Genes: g.27477.CDS.1117 or g.27477.CDS.1584 or g.27477.CDS.5590

475. Y+Lat2 Utilized Transport
   L-arginine [extracellular space] + Ornithine [cytosol] <=> L-arginine [cytosol] + Ornithine [extracellular space]
   Genes: 742733.3.4373.peg or 742733.3.810.peg

476. Major Facilitator(MFS) TCDB:2.A.1.14.6
   Chloride [extracellular space] <=> Chloride [cytosol]
   Genes: g.27477.CDS.3310

477. Copper transport via ABC system, EC 3.6.3.4
   ATP [cytosol] + Cu2+ [extracellular space] + H2O [cytosol] => ADP [cytosol] + Cu2+ [cytosol] + H+ [cytosol] + phosphate [cytosol]
   Genes: g.27477.CDS.610 or g.27477.CDS.2654 or g.27477.CDS.1773 or g.27477.CDS.555 or g.27477.CDS.1267

478. Copper export via ATPase, EC 3.6.3, 3.6.3.4
   ATP [cytosol] + Cu2+ [cytosol] + H2O [cytosol] => ADP [cytosol] + Cu2+ [extracellular space] + H+ [cytosol] + phosphate [cytosol]
   Genes: g.27477.CDS.1267 or g.27477.CDS.555 or g.27477.CDS.1773 or g.27477.CDS.610 or g.27477.CDS.2654

479. Folate Transport by ABCa11
   ATP [cytosol] + Folate [cytosol] + H2O [cytosol] => ADP [cytosol] + Folate [extracellular space] + H+ [cytosol] + phosphate [cytosol]
   Genes: 742733.3.4278_27.peg or 742733.3.4853_25.peg or 742733.3.5340_26.peg or 742733.3.5341_27.peg or 742733.3.5342_27.peg

480. Folate Transport via Proton Symport
   Folate [extracellular space] + H+ [extracellular space] <=> Folate [cytosol] + H+ [cytosol]

481. H+/K+ Gastric/Non-Gastric P-ATPase And ABC ATPase, EC 3.6.3.10, 3.6.3.12
   ATP [cytosol] + H2O [cytosol] + potassium [extracellular space] => ADP [cytosol] + H+ [extracellular space] + potassium [cytosol] + phosphate [cytosol]
   Genes: g.27477.CDS.467 or g.27477.CDS.623 or g.27477.CDS.123

482. potassium transport via uniport reversible (facilitated diffusion)
   potassium [extracellular space] <=> potassium [cytosol]

483. potassium proton antiporter irreversible
   H+ [extracellular space] + potassium [cytosol] => H+ [cytosol] + potassium [extracellular space]
   Genes: (g.27477.CDS.1699 or g.27477.CDS.344) or g.27477.CDS.3091 or (g.27477.CDS.3846 or g.27477.CDS.4186 or g.27477.CDS.1597 or g.27477.CDS.806 or g.27477.CDS.4807)

484. Glucuronate transport in via proton symport Hesperetin 3-O-Glucuronide (Aglycone Of Hesperidin)
   H+ [extracellular space] + Hesperetin 3-O-Glucuronide (Aglycone Of Hesperidin) [extracellular space] => H+ [cytosol] + Hesperetin 3-O-Glucuronide (Aglycone Of Hesperidin) [cytosol]

485. beta-glucuronidase reaction product export Hesperetin 3-O-Glucuronide (Aglycone Of Hesperidin)
   Hesperetin 3-O-Glucuronide (Aglycone Of Hesperidin) [cytosol] => Hesperetin 3-O-Glucuronide (Aglycone Of Hesperidin) [extracellular space]

486. Glucuronate transport in via proton symport Hesperetin 7-O-Glucuronide (Aglycone Of Hesperidin)
   H+ [extracellular space] + Hesperetin 7-O-Glucuronide (Aglycone Of Hesperidin) [extracellular space] => H+ [cytosol] + Hesperetin 7-O-Glucuronide (Aglycone Of Hesperidin) [cytosol]

487. beta-glucuronidase reaction product export Hesperetin 7-O-Glucuronide (Aglycone Of Hesperidin)
   Hesperetin 7-O-Glucuronide (Aglycone Of Hesperidin) [cytosol] => Hesperetin 7-O-Glucuronide (Aglycone Of Hesperidin) [extracellular space]

488. magnesium transport via ABC system, EC 3.6.3.2
   ATP [cytosol] + H2O [cytosol] + magnesium [extracellular space] => ADP [cytosol] + H+ [cytosol] + magnesium [cytosol] + phosphate [cytosol]

489. magnesium transport in/out via permease (no H+)
   magnesium [cytosol] <=> magnesium [extracellular space]
   Genes: g.27477.CDS.3998 or g.27477.CDS.3240

490. D-ribose transport out via ABC system
   ATP [cytosol] + H2O [cytosol] + D-ribose [cytosol] => ADP [cytosol] + H+ [cytosol] + phosphate [cytosol] + D-ribose [extracellular space]
   Genes: (g.27477.CDS.3077 or g.27477.CDS.1050 or g.27477.CDS.210 or g.27477.CDS.5367 or g.27477.CDS.2106 or g.27477.CDS.2905 or g.27477.CDS.4520 or g.27477.CDS.5125 or g.27477.CDS.6156 or g.27477.CDS.1643 or g.27477.CDS.4101 or g.27477.CDS.3285 or g.27477.CDS.2140 or g.27477.CDS.263 or g.27477.CDS.2228 or g.27477.CDS.4695 or g.27477.CDS.802 or g.27477.CDS.4806) and unknown gene and (g.27477.CDS.4883 or g.27477.CDS.2306) and (g.27477.CDS.4207 or g.27477.CDS.2236 or g.27477.CDS.306 or g.27477.CDS.4367 or g.27477.CDS.6020 or g.27477.CDS.3695 or g.27477.CDS.2961 or g.27477.CDS.207 or g.27477.CDS.3782 or g.27477.CDS.587 or g.27477.CDS.4676 or g.27477.CDS.4267 or g.27477.CDS.3260 or g.27477.CDS.1879 or g.27477.CDS.5109 or g.27477.CDS.4863 or g.27477.CDS.2869)

491. D-ribose transport via ABC system, EC 3.6.3.17
   ATP [cytosol] + H2O [cytosol] + D-ribose [extracellular space] => ADP [cytosol] + H+ [cytosol] + phosphate [cytosol] + D-ribose [cytosol]
   Genes: (g.27477.CDS.2306 or g.27477.CDS.4883) and unknown gene and (g.27477.CDS.802 or g.27477.CDS.4695 or g.27477.CDS.4806 or g.27477.CDS.2228 or g.27477.CDS.263 or g.27477.CDS.4101 or g.27477.CDS.1643 or g.27477.CDS.3285 or g.27477.CDS.2140 or g.27477.CDS.4520 or g.27477.CDS.2905 or g.27477.CDS.6156 or g.27477.CDS.5125 or g.27477.CDS.5367 or g.27477.CDS.2106 or g.27477.CDS.1050 or g.27477.CDS.210 or g.27477.CDS.3077) and (g.27477.CDS.4207 or g.27477.CDS.2236 or g.27477.CDS.306 or g.27477.CDS.4367 or g.27477.CDS.6020 or g.27477.CDS.207 or g.27477.CDS.3695 or g.27477.CDS.2961 or g.27477.CDS.3782 or g.27477.CDS.4267 or g.27477.CDS.4676 or g.27477.CDS.587 or g.27477.CDS.1879 or g.27477.CDS.3260 or g.27477.CDS.4863 or g.27477.CDS.2869 or g.27477.CDS.5109)

492. Glucuronate transport in via proton symport N-(2-Methyl-3-Chloro-5-Hydroxyphenyl)-Anthranilic Acid
   H+ [extracellular space] + N-(2-Methyl-3-Chloro-5-Hydroxyphenyl)-Anthranilic Acid [extracellular space] => H+ [cytosol] + N-(2-Methyl-3-Chloro-5-Hydroxyphenyl)-Anthranilic Acid [cytosol]

493. beta-glucuronidase reaction product export N-(2-Methyl-3-Chloro-5-Hydroxyphenyl)-Anthranilic Acid
   N-(2-Methyl-3-Chloro-5-Hydroxyphenyl)-Anthranilic Acid [cytosol] => N-(2-Methyl-3-Chloro-5-Hydroxyphenyl)-Anthranilic Acid [extracellular space]